Organism: Micromonospora deserti. Proteins placed by automatic annotation (unreviewed entries).

Member: glucosamine-1-phosphate N-acetyltransferase (EC 2.3.1.157); UDP-N-acetylglucosamine diphosphorylase (EC 2.7.7.23). Genes: glmU (C1I99_12015, A0A2W2CID8)
  alpha-D-glucosamine 1-phosphate + acetyl-CoA = N-acetyl-alpha-D-glucosamine 1-phosphate + CoA + H(+) [RHEA:13725]
  N-acetyl-alpha-D-glucosamine 1-phosphate + UTP + H(+) = UDP-N-acetyl-alpha-D-glucosamine + diphosphate [RHEA:13509]

Pathway: LPS lipid A biosynthesis (bacterial outer membrane biogenesis) in Micromonospora deserti.
